Porphyrin metabolism - Paraburkholderia dioscoreae
KEGG pathway pdio00860
Organism: Paraburkholderia dioscoreae (Prokaryotes > Bacteria > Betaproteobacteria > Paraburkholderia)
Genes are placed on KEGG's reference pathway by orthology. The organism may not use every step.
Class: Metabolism > Metabolism of cofactors and vitamins

Heme biosynthesis, plants and bacteria, glutamate => heme (module M00121, complete in this genome):
1) L-Glutamate => L-Glutamyl-tRNA(Glu). tRNA(Glu) + L-Glutamate + ATP <=> L-Glutamyl-tRNA(Glu) + Diphosphate + AMP (R05578, EC 6.1.1.17). Catalysed by glutamyl-tRNA synthetase: gltX (PDMSB3_2639).
2) L-Glutamyl-tRNA(Glu) => (S)-4-Amino-5-oxopentanoate. L-Glutamyl-tRNA(Glu) + NADPH + H+ <=> (S)-4-Amino-5-oxopentanoate + tRNA(Glu) + NADP+ (R04109, EC 1.2.1.70). Catalysed by glutamyl-tRNA reductase: hemA (PDMSB3_3948).
3) (S)-4-Amino-5-oxopentanoate => 5-Aminolevulinate. 5-Aminolevulinate <=> (S)-4-Amino-5-oxopentanoate (R02272, EC 5.4.3.8). Catalysed by glutamate-1-semialdehyde 2,1-aminomutase: PDMSB3_2405.1, hemL (PDMSB3_3415).
4) 5-Aminolevulinate => Porphobilinogen. 2 5-Aminolevulinate <=> Porphobilinogen + 2 H2O (R00036, EC 4.2.1.24). Catalysed by porphobilinogen synthase: hemB (PDMSB3_4050).
5) Porphobilinogen => Hydroxymethylbilane. 4 Porphobilinogen + H2O <=> Hydroxymethylbilane + 4 Ammonia (R00084, EC 2.5.1.61). Catalysed by hydroxymethylbilane synthase: hemC (PDMSB3_0973).
6) Hydroxymethylbilane => Uroporphyrinogen III. Hydroxymethylbilane <=> Uroporphyrinogen III + H2O (R03165, EC 4.2.1.75). Catalysed by uroporphyrinogen III methyltransferase / synthase: PDMSB3_0974.
7) Uroporphyrinogen III => Coproporphyrinogen III. Uroporphyrinogen III <=> Coproporphyrinogen III + 4 CO2 (R03197, EC 4.1.1.37). Catalysed by uroporphyrinogen decarboxylase: hemE (PDMSB3_4291).
8) Coproporphyrinogen III => Protoporphyrinogen IX. Coproporphyrinogen III + Oxygen <=> Protoporphyrinogen IX + 2 CO2 + 2 H2O (R03220, EC 1.3.3.3). Catalysed by coproporphyrinogen III oxidase: hemF (PDMSB3_1269). Alternatively: Coproporphyrinogen III + 2 S-Adenosyl-L-methionine <=> Protoporphyrinogen IX + 2 CO2 + 2 L-Methionine + 2 5'-Deoxyadenosine (R06895, EC 1.3.98.3). Catalysed by oxygen-independent coproporphyrinogen III oxidase: hemN (PDMSB3_3488).
9) Protoporphyrinogen IX => Protoporphyrin. Protoporphyrinogen IX + 3 Acceptor <=> Protoporphyrin + 3 Reduced acceptor (R12605, EC 1.3.99.-). Catalysed by protoporphyrinogen IX oxidase: PDMSB3_3795.
10) Protoporphyrin => Heme. Protoporphyrin + Fe2+ <=> Heme + 2 H+ (R00310, EC 4.98.1.1). Catalysed by protoporphyrin/coproporphyrin ferrochelatase: hemH (PDMSB3_0576).

Cobalamin biosynthesis, cobyrinate a,c-diamide => cobalamin (module M00122, complete in this genome):
1) Cob(II)yrinate a,c diamide => Adenosyl cobyrinate a,c diamide. 2 ATP + 2 Cob(II)yrinate a,c diamide + [Reduced NADPH---hemoprotein reductase] <=> 2 Triphosphate + 2 Adenosyl cobyrinate a,c diamide + [Oxidized NADPH---hemoprotein reductase] (R12184, EC 2.5.1.17). Catalysed by cob(I)alamin adenosyltransferase: cobO (PDMSB3_0566); cob(I)alamin adenosyltransferase: cobO (PDMSB3_1433.1).
2) Adenosyl cobyrinate a,c diamide => Adenosyl cobyrinate hexaamide. Adenosyl cobyrinate a,c diamide + 4 L-Glutamine + 4 ATP + 4 H2O <=> Adenosyl cobyrinate hexaamide + 4 L-Glutamate + 4 Orthophosphate + 4 ADP (R05225, EC 6.3.5.10). Catalysed by adenosylcobyric acid synthase: cobQ (PDMSB3_0885).
3) Adenosyl cobyrinate hexaamide => Adenosyl cobinamide. ATP + Adenosyl cobyrinate hexaamide + (R)-1-Aminopropan-2-ol <=> ADP + Orthophosphate + Adenosyl cobinamide (R07302, EC 6.3.1.10). Catalysed by cobalamin biosynthesis protein CobC: cobC (PDMSB3_0882); adenosylcobinamide-phosphate synthase: cobD (PDMSB3_0883), cobD (PDMSB3_3274).
4) Adenosyl cobinamide => Adenosyl cobinamide phosphate. Adenosyl cobinamide + ATP <=> Adenosyl cobinamide phosphate + ADP (R05221, EC 2.7.1.156). Catalysed by adenosylcobinamide kinase / adenosylcobinamide-phosphate guanylyltransferase: cobP (PDMSB3_0884). Alternatively: Adenosyl cobinamide + GTP <=> Adenosyl cobinamide phosphate + GDP (R06558, EC 2.7.1.156). Catalysed by adenosylcobinamide kinase / adenosylcobinamide-phosphate guanylyltransferase: cobP.
- Alternative to steps 3-4: Adenosyl cobyrinate hexaamide => Adenosyl cobinamide phosphate. Adenosyl cobyrinate hexaamide + D-1-Aminopropan-2-ol O-phosphate + ATP <=> Adenosyl cobinamide phosphate + ADP + Orthophosphate (R06529, EC 6.3.1.10). Catalysed by cobalamin biosynthesis protein CobC: cobC; adenosylcobinamide-phosphate synthase: cobD.
5) Adenosyl cobinamide phosphate => Adenosine-GDP-cobinamide. Adenosyl cobinamide phosphate + GTP <=> Adenosine-GDP-cobinamide + Diphosphate (R05222, EC 2.7.7.62). Catalysed by adenosylcobinamide kinase / adenosylcobinamide-phosphate guanylyltransferase: cobP.
6) New starting compound: Dimethylbenzimidazole => N1-(5-Phospho-alpha-D-ribosyl)-5,6-dimethylbenzimidazole. Nicotinate D-ribonucleotide + Dimethylbenzimidazole <=> Nicotinate + N1-(5-Phospho-alpha-D-ribosyl)-5,6-dimethylbenzimidazole + H+ (R04148, EC 2.4.2.21). Catalysed by nicotinate-nucleotide--dimethylbenzimidazole phosphoribosyltransferase: cobT (PDMSB3_0878).
7) N1-(5-Phospho-alpha-D-ribosyl)-5,6-dimethylbenzimidazole => alpha-Ribazole. N1-(5-Phospho-alpha-D-ribosyl)-5,6-dimethylbenzimidazole + H2O <=> alpha-Ribazole + Orthophosphate (R04594, EC 3.1.3.73). Catalysed by alpha-ribazole phosphatase: PDMSB3_0880.
8) Adenosine-GDP-cobinamide + alpha-Ribazole => Cobamide coenzyme. Cobamide coenzyme + GMP <=> Adenosine-GDP-cobinamide + alpha-Ribazole (R05223, EC 2.7.8.26). Catalysed by adenosylcobinamide-GDP ribazoletransferase: cobS (PDMSB3_0879).

Cobalamin biosynthesis, anaerobic, uroporphyrinogen III => sirohydrochlorin => cobyrinate a,c-diamide (module M00924, partly present):
1) Uroporphyrinogen III => Precorrin 2. 2 S-Adenosyl-L-methionine + Uroporphyrinogen III <=> 2 S-Adenosyl-L-homocysteine + Precorrin 2 (R03194, EC 2.1.1.107). Catalysed by uroporphyrin-III C-methyltransferase: PDMSB3_0854, cobA (PDMSB3_1435.1), cobA (PDMSB3_2110); uroporphyrinogen III methyltransferase / synthase: PDMSB3_0974.
2) Precorrin 2 => Sirohydrochlorin. Reaction R03947. No gene is listed for this step.
3) Sirohydrochlorin => Cobalt-sirohydrochlorin. Sirohydrochlorin + Cobalt ion <=> Cobalt-sirohydrochlorin + 2 H+ (R05807, EC 4.99.1.3). Catalysed by sirohydrochlorin cobaltochelatase: PDMSB3_0859.
4) Cobalt-sirohydrochlorin => Cobalt-factor III. Cobalt-sirohydrochlorin + S-Adenosyl-L-methionine <=> Cobalt-factor III + S-Adenosyl-L-homocysteine (R05808, EC 2.1.1.151). Catalysed by precorrin-2/cobalt-factor-2 C20-methyltransferase: cobI (PDMSB3_1863.1).
5) Cobalt-factor III => Cobalt-precorrin 4. S-Adenosyl-L-methionine + Cobalt-factor III + Reduced acceptor <=> S-Adenosyl-L-homocysteine + Cobalt-precorrin 4 + Acceptor (R11580, EC 2.1.1.272). Catalysed by cobalt-precorrin 5A hydrolase / cobalt-factor III methyltransferase / precorrin-3B C17-methyltransferase: PDMSB3_1864.1.
6) Cobalt-precorrin 4 => Cobalt-precorrin 5A. Cobalt-precorrin 4 + S-Adenosyl-L-methionine <=> Cobalt-precorrin 5A + S-Adenosyl-L-homocysteine (R05810, EC 2.1.1.271). Catalysed by precorrin-4/cobalt-precorrin-4 C11-methyltransferase: cobM (PDMSB3_1857.1).
7) Cobalt-precorrin 5A => Cobalt-precorrin 5B. Cobalt-precorrin 5A + H2O <=> Cobalt-precorrin 5B + Acetaldehyde (R07772, EC 3.7.1.12). Catalysed by cobalt-precorrin 5A hydrolase: PDMSB3_1434.1; cobalt-precorrin 5A hydrolase / cobalt-factor III methyltransferase / precorrin-3B C17-methyltransferase: PDMSB3_1864.1.
8) Cobalt-precorrin 5B => Cobalt-precorrin 6. Cobalt-precorrin 5B + S-Adenosyl-L-methionine <=> Cobalt-precorrin 6 + S-Adenosyl-L-homocysteine (R07773, EC 2.1.1.195). Catalysed by cobalt-precorrin-5B (C1)-methyltransferase: cbiD (PDMSB3_1859.1).
9) Cobalt-precorrin 6 => Cobalt-dihydro-precorrin 6. Cobalt-precorrin 6 + NADH + H+ <=> Cobalt-dihydro-precorrin 6 + NAD+ (R05812, EC 1.3.1.106). Catalysed by precorrin-6A/cobalt-precorrin-6A reductase: cobK (PDMSB3_1858.1).
10) Cobalt-dihydro-precorrin 6 => Cobalt-precorrin 7. Cobalt-dihydro-precorrin 6 + S-Adenosyl-L-methionine <=> Cobalt-precorrin 7 + S-Adenosyl-L-homocysteine + CO2 (R07774, EC 2.1.1.196). Catalysed by precorrin-6B C5,15-methyltransferase / cobalt-precorrin-6B C5,C15-methyltransferase: cobL (PDMSB3_1860.1).
11) Cobalt-precorrin 7 => Cobalt-precorrin 8. Cobalt-precorrin 7 + S-Adenosyl-L-methionine <=> Cobalt-precorrin 8 + S-Adenosyl-L-homocysteine (R07775, EC 2.1.1.289). Catalysed by precorrin-6B C5,15-methyltransferase / cobalt-precorrin-6B C5,C15-methyltransferase: cobL.
12) Cobalt-precorrin 8 <=> Cobyrinate (R05814, EC 5.4.99.60). Catalysed by precorrin-8X/cobalt-precorrin-8 methylmutase: cobH (PDMSB3_1862.1).
13) Cobyrinate => Cob(II)yrinate a,c diamide. Cobyrinate + 2 L-Glutamine + 2 ATP + 2 H2O <=> Cob(II)yrinate a,c diamide + 2 L-Glutamate + 2 ADP + 2 Orthophosphate (R05815, EC 6.3.5.11). Catalysed by cobyrinic acid a,c-diamide synthase: cobB (PDMSB3_1432.1).

Cobalamin biosynthesis, aerobic, uroporphyrinogen III => precorrin 2 => cobyrinate a,c-diamide (module M00925, partly present):
1) Uroporphyrinogen III => Precorrin 2. Reaction R03194 (PDMSB3_0854, cobA, PDMSB3_0974), as in step 1 of module M00924.
2) Precorrin 2 => Precorrin 3A. S-Adenosyl-L-methionine + Precorrin 2 <=> S-Adenosyl-L-homocysteine + Precorrin 3A + H+ (R03948, EC 2.1.1.130). Catalysed by precorrin-2/cobalt-factor-2 C20-methyltransferase: cobI.
3) Precorrin 3A => Precorrin 3B. Precorrin 3A + Oxygen + NADH + H+ <=> Precorrin 3B + NAD+ + H2O (R05217, EC 1.14.13.83). Catalysed by precorrin-3B synthase: PDMSB3_1861.1.
4) Precorrin 3B => Precorrin 4. S-Adenosyl-L-methionine + Precorrin 3B <=> S-Adenosyl-L-homocysteine + Precorrin 4 (R05180, EC 2.1.1.131). Catalysed by cobalt-precorrin 5A hydrolase / cobalt-factor III methyltransferase / precorrin-3B C17-methyltransferase: PDMSB3_1864.1.
5) Precorrin 4 => Precorrin 5. S-Adenosyl-L-methionine + Precorrin 4 <=> S-Adenosyl-L-homocysteine + Precorrin 5 (R05181, EC 2.1.1.133). Catalysed by precorrin-4/cobalt-precorrin-4 C11-methyltransferase: cobM.
6) Precorrin 5 => Precorrin 6X. Reaction R05219. No gene is listed for this step.
7) Precorrin 6X => Precorrin 6Y. Precorrin 6Y + NADP+ <=> Precorrin 6X + NADPH + H+ (R05150, EC 1.3.1.54). Catalysed by precorrin-6A/cobalt-precorrin-6A reductase: cobK.
8) Precorrin 6Y => Precorrin 8X. 2 S-Adenosyl-L-methionine + Precorrin 6Y <=> 2 S-Adenosyl-L-homocysteine + Precorrin 8X + CO2 (R05149, EC 2.1.1.132). Catalysed by precorrin-6B C5,15-methyltransferase / cobalt-precorrin-6B C5,C15-methyltransferase: cobL.
9) Precorrin 8X <=> Hydrogenobyrinate (R05177, EC 5.4.99.61). Catalysed by precorrin-8X/cobalt-precorrin-8 methylmutase: cobH.
10) Hydrogenobyrinate => Hydrogenobyrinate a,c diamide. Hydrogenobyrinate + 2 L-Glutamine + 2 ATP + 2 H2O <=> Hydrogenobyrinate a,c diamide + 2 Orthophosphate + 2 L-Glutamate + 2 ADP (R05224, EC 6.3.5.9). Catalysed by cobyrinic acid a,c-diamide synthase: cobB.
11) Hydrogenobyrinate a,c diamide => Cob(II)yrinate a,c diamide. Hydrogenobyrinate a,c diamide + Cobalt ion + ATP + H2O <=> Cob(II)yrinate a,c diamide + Orthophosphate + ADP + H+ (R05227, EC 6.6.1.2). Catalysed by cobaltochelatase CobN: cobN (PDMSB3_1438.1); cobaltochelatase CobS: PDMSB3_1811.1.

Further reactions:
- Coproporphyrin III => Fe-coproporphyrin III. Fe-coproporphyrin III + 2 H+ <=> Coproporphyrin III + Fe2+ (R11329, EC 4.99.1.9). Catalysed by protoporphyrin/coproporphyrin ferrochelatase: hemH.
- Cob(II)yrinate a,c diamide => Cob(I)yrinate a,c diamide. 2 Cob(II)yrinate a,c diamide + Reduced FMN <=> 2 Cob(I)yrinate a,c diamide + FMN + 2 H+ (R05218, EC 1.16.8.-). Catalysed by cob(II)yrinic acid a,c-diamide reductase: PDMSB3_1036.
- Cob(I)yrinate a,c diamide => Adenosyl cobyrinate a,c diamide. Cob(I)yrinate a,c diamide + ATP <=> Adenosyl cobyrinate a,c diamide + Triphosphate (R05220, EC 2.5.1.17). Catalysed by cob(I)alamin adenosyltransferase: cobO; cob(I)alamin adenosyltransferase: cobO.
- Uroporphyrinogen I => Coproporphyrinogen I. Uroporphyrinogen I <=> Coproporphyrinogen I + 4 CO2 (R04972, EC 4.1.1.37). Catalysed by uroporphyrinogen decarboxylase: hemE.
- Protoporphyrin => Magnesium protoporphyrin. ATP + Protoporphyrin + Magnesium cation + H2O <=> ADP + Orthophosphate + Magnesium protoporphyrin + 2 H+ (R03877, EC 6.6.1.1). Catalysed by magnesium chelatase subunit I: PDMSB3_1439.1.
- Fe2+ => Fe3+. Oxygen + 4 Fe2+ + 4 H+ <=> 4 Fe3+ + 2 H2O (R00078, EC 1.16.3.1). Catalysed by bacterioferritin: bfr (PDMSB3_1404), PDMSB3_2971.
- Heme => Heme O. Heme + H2O + trans,trans-Farnesyl diphosphate <=> Heme O + Diphosphate (R07411, EC 2.5.1.141). Catalysed by heme o synthase: ctaB (PDMSB3_0381).
- Heme O => Heme A. Heme O + H2O + 2 Acceptor <=> Heme A + 2 Reduced acceptor (R07412, EC 1.17.99.9). Catalysed by heme a synthase: PDMSB3_0380.
- Heme => Biliverdin-IX-delta + Fe2+. Heme + 3 Reduced acceptor + 3 Oxygen <=> Biliverdin-IX-delta + CO + Fe2+ + 3 Acceptor + 3 H2O (R11816, EC 1.14.99.58). Catalysed by heme oxygenase (biliverdin-IX-beta and delta-forming): PDMSB3_0200.
- Heme => Biliverdin-IX-beta + Fe2+. Heme + 3 Reduced acceptor + 3 Oxygen <=> Biliverdin-IX-beta + CO + Fe2+ + 3 Acceptor + 3 H2O (R11817, EC 1.14.99.58). Catalysed by heme oxygenase (biliverdin-IX-beta and delta-forming): PDMSB3_0200.
- Cob(I)alamin => Cobamide coenzyme. ATP + Cob(I)alamin <=> Triphosphate + Cobamide coenzyme (R01492, EC 2.5.1.17). Catalysed by cob(I)alamin adenosyltransferase: cobO; cob(I)alamin adenosyltransferase: cobO.
- Cobinamide => Adenosyl cobinamide. ATP + Cobinamide <=> Triphosphate + Adenosyl cobinamide (R07268, EC 2.5.1.17). Catalysed by cob(I)alamin adenosyltransferase: cobO; cob(I)alamin adenosyltransferase: cobO.

Modules complete in this genome:
- Heme biosynthesis, plants and bacteria, glutamate => heme (M00121)
- Cobalamin biosynthesis, cobyrinate a,c-diamide => cobalamin (M00122)
